16bestgem Heterosigma akashiwo: 3,8-divinyl-chlorophyllide a biosynthesis III (aerobic, light independent)
Organism: Heterosigma akashiwo
5 reactions and 15 genes.

- uroporphyrinogen-III + 4 H+ => 4 CO2 + coproporphyrinogen III in the cytosol. Uroporphyrinogen-III carboxy-lyase, encoded by (H_akashiwo_Contig293_1_1) or (H_akashiwo_Contig1_208_2) or (H_akashiwo_Contig29_27_1) or (H_akashiwo_Contig821_9_1).
- coproporphyrinogen III + dioxygen + 2 H+ => protoporphyrinogen IX + 2 CO2 + 2 H2O in the cytosol. Coproporphyrinogen:oxygen oxidoreductase(decarboxylating), encoded by H_akashiwo_Contig1668_6_1.
- protoporphyrinogen IX + 3 dioxygen => protoporphyrin IX + 3 hydrogen peroxide in the cytosol. Protoporphyrinogen-IX:oxygen oxidoreductase, encoded by (H_akashiwo_Contig1237_8_1) or (H_akashiwo_Contig160_29_1).
- ATP + protoporphyrin IX + Mg2+ + H2O => 3 H+ + Mg-protoporphyrin + phosphate + ADP in the cytosol. Mg-protoporphyrin IX magnesium-lyase, encoded by (H_akashiwo_Contig186_1_1) or (H_akashiwo_Contig1890_3_1) or (H_akashiwo_Contig413_9_1 and H_akashiwo_Contig464_13_1) or (H_akashiwo_Contig202_7_1) or (H_akashiwo_Contig413_8_1) or (H_akashiwo_Contig464_12_1).
- S-adenosyl-L-methionine + Mg-protoporphyrin => S-adenosyl-L-homocysteine + magnesium-protoporphyrin IX 13-monomethyl ester in the cytosol. S-adenosyl-L-methionine:magnesium-protoporphyrin-IX, encoded by H_akashiwo_Contig1317_2_1.

Genes: H_akashiwo_Contig1237_8_1, H_akashiwo_Contig160_29_1, H_akashiwo_Contig1317_2_1, H_akashiwo_Contig1668_6_1, H_akashiwo_Contig186_1_1, H_akashiwo_Contig1890_3_1, H_akashiwo_Contig413_9_1, H_akashiwo_Contig464_13_1, H_akashiwo_Contig202_7_1, H_akashiwo_Contig413_8_1, H_akashiwo_Contig464_12_1, H_akashiwo_Contig293_1_1, H_akashiwo_Contig1_208_2, H_akashiwo_Contig29_27_1, H_akashiwo_Contig821_9_1